Organism: Hydrogenophaga pseudoflava. Proteins placed by automatic annotation (unreviewed entries).

Sub-pathway: phosphatidylethanolamine from CDP-diacylglycerol
Step 2 of 2: phosphatidylserine decarboxylase (EC 4.1.1.65). Genes: psd1 (HPF_03275, A0A4P6WWZ1)
  a 1,2-diacyl-sn-glycero-3-phospho-L-serine + H(+) = a 1,2-diacyl-sn-glycero-3-phosphoethanolamine + CO2 [RHEA:20828]

Not placed at a step:
Other members. Genes: psd2 (HPF_09305, A0A4P6WVH3)

Pathway: phosphatidylethanolamine biosynthesis (phospholipid metabolism) in Hydrogenophaga pseudoflava.
